Pyruvate fermentation to lactate in Torulaspora globosa

Class: Fermentation. Proteins placed by automatic annotation (unreviewed entries).

Sub-pathway: (S)-lactate from pyruvate
Step 1 of 1: L-lactate dehydrogenase (EC 1.1.1.27). Genes: HG536_0F00130 (A0A7G3ZJK3), HG537_0A09080 (A0A7H9HMW7)
  (S)-lactate + NAD(+) = pyruvate + NADH + H(+) [RHEA:23444]
